Organism: Helianthus annuus
Source: MapMan bin assignment (PLAZA 5.0)

Genes assigned to this bin (2):
- HanXRQChr12g0375201
- HanXRQChr15g0474021

MapMan bin: External stimuli response > symbiont > solute transport > lipid transporter (STR)
Identifier: 26.10.4.1
Parent bin: External stimuli response > symbiont > solute transport
